# Basal transcription factors - Methanothrix soehngenii
KEGG pathway mcj03022
Organism: Methanothrix soehngenii (Prokaryotes > Archaea > Methanobacteriota > Methanothrix)
Projected from a reference pathway through KEGG orthologs, so not all of it need apply to this organism.
Class: Genetic Information Processing > Transcription

## Genes
- tfb (MCON_1693): transcription initiation factor IIB [K03124]
- tbpB (MCON_2012): transcription factor TFIID [K03120]
- tbpA (MCON_3427): transcription factor TFIID [K03120]
- tfe (MCON_1578): TFIIE alpha subunit [K03136]
- MCON_0548: conserved domain protein [K10844; EC 5.6.2.3]
